One subsystem of EMBL GEMs Actinomadura meyerae DSM 44715, a genome-scale metabolic model of Actinomadura meyerae DSM 44715: 5 reactions and 8 genes.
The model file names no subsystems; reactions are grouped by the subsystem or pathway that their identifiers have in BiGG, VMH, KEGG or MetaCyc, so a group may be only a fragment of its pathway.

1. Alanine racemase, EC 5.1.1.1
   L-Alanine <-> D-Alanine  (cytosol)
   Genes: WP_089324417.1

2. D-Amino acid dehydrogenase, EC 1.4.99.1
   D-Alanine + Flavin adenine dinucleotide oxidized + H2O -> Flavin adenine dinucleotide reduced + Ammonium + Pyruvate  (cytosol)
   Genes: WP_089329622.1

3. L-alanine transaminase, EC 2.6.1.2
   2-Oxoglutarate + L-Alanine <-> L-Glutamate + Pyruvate  (cytosol)
   Genes: WP_089325920.1 or WP_089327401.1 or WP_089327471.1

4. Aspartate transaminase, EC 2.6.1.1
   2-Oxoglutarate + L-Aspartate <-> L-Glutamate + Oxaloacetate  (cytosol)
   Genes: WP_089324506.1 or WP_089325920.1 or WP_089327471.1 or WP_089329741.1

5. L-aspartate oxidase, EC 1.4.3.2
   L-Aspartate + H2O + O2 -> Hydrogen peroxide + Ammonium + Oxaloacetate  (cytosol)
   Genes: WP_089329081.1

Genes: WP_089324417.1, WP_089325920.1, WP_089327401.1, WP_089327471.1, WP_089329081.1, WP_089324506.1, WP_089329741.1, WP_089329622.1

Subsystem: Alanine and Aspartate Metabolism